MapMan bin: Carbohydrate metabolism > starch metabolism > biosynthesis > starch synthase activities
Species: Phyllostachys edulis
Database: MapMan bin assignment (PLAZA 5.0)
Identifier: 3.2.2.4
Parent bin: Carbohydrate metabolism > starch metabolism > biosynthesis
Child terms with annotated genes: Carbohydrate metabolism > starch metabolism > biosynthesis > starch synthase activities > starch synthase (SSI) (2); Carbohydrate metabolism > starch metabolism > biosynthesis > starch synthase activities > starch synthase (SSII) (4); Carbohydrate metabolism > starch metabolism > biosynthesis > starch synthase activities > starch synthase (SSIII) (4); Carbohydrate metabolism > starch metabolism > biosynthesis > starch synthase activities > starch synthase (SSIV) (2); Carbohydrate metabolism > starch metabolism > biosynthesis > starch synthase activities > starch synthase (SS5) (1); Carbohydrate metabolism > starch metabolism > biosynthesis > starch synthase activities > granule-bound starch (amylose) synthase (2); Carbohydrate metabolism > starch metabolism > biosynthesis > starch synthase activities > amylose biosynthesis regulatory scaffold protein (1)

Carbohydrate metabolism > starch metabolism > biosynthesis > starch synthase activities > starch synthase (SSI) (2):
PH02Gene12672 PH02Gene17228

Carbohydrate metabolism > starch metabolism > biosynthesis > starch synthase activities > starch synthase (SSII) (4):
PH02Gene01052, PH02Gene07928, PH02Gene10028, PH02Gene47805

Carbohydrate metabolism > starch metabolism > biosynthesis > starch synthase activities > starch synthase (SSIII) (4):
- PH02Gene06030
- PH02Gene25014
- PH02Gene32126
- PH02Gene33176

Carbohydrate metabolism > starch metabolism > biosynthesis > starch synthase activities > starch synthase (SSIV) (2):
PH02Gene21444, PH02Gene24198

Carbohydrate metabolism > starch metabolism > biosynthesis > starch synthase activities > starch synthase (SS5) (1):
- PH02Gene05846

Carbohydrate metabolism > starch metabolism > biosynthesis > starch synthase activities > granule-bound starch (amylose) synthase (2):
PH02Gene13019, PH02Gene37359

Carbohydrate metabolism > starch metabolism > biosynthesis > starch synthase activities > amylose biosynthesis regulatory scaffold protein (1):
- PH02Gene14364
